# Bacteroides fragilis BFG-525

Carbohydrate-active enzymes of this genome, by CAZy family (locus or protein name [GenBank protein]).
Taxonomy ID: 817
Lineage: cellular organisms; Bacteria; Pseudomonadati; FCB group; Bacteroidota/Chlorobiota group; Bacteroidota; Bacteroidia; Bacteroidales; Bacteroidaceae; Bacteroides
Glycoside Hydrolases (GH) in 135 proteins; GlycosylTransferases (GT) in 90 proteins; Polysaccharide Lyases (PL) in 1 proteins; Carbohydrate Esterases (CE) in 5 proteins; Carbohydrate-Binding Modules (CBM) in 23 proteins

GH2 (10): NXX07_04685 [UVP20708.1]; NXX07_04080 [UVP20605.1]; NXX07_11865 [UVP18166.1]; NXX07_18635 [UVP19358.1]; NXX07_05325 [UVP20821.1]; NXX07_07945 [UVP21268.1]; NXX07_05305 [UVP20817.1]; NXX07_11880 [UVP18169.1]; NXX07_19290 [UVP19476.1]; NXX07_07050 [UVP21117.1]
GH2+CBM32 (2): NXX07_12520 [UVP18277.1]; NXX07_06685 [UVP21053.1]
GH3 (10): NXX07_06405 [UVP21001.1]; NXX07_05295 [UVP20815.1]; NXX07_02580 (BglX) [UVP20344.1]; NXX07_06400 [UVP21000.1]; NXX07_17440 [UVP19147.1]; NXX07_07985 [UVP21275.1]; NXX07_17415 [UVP19142.1]; NXX07_07550 [UVP21787.1]; NXX07_07510 [UVP21194.1]; NXX07_05590 (BglX) [UVP20864.1]
GH13 (4): NXX07_14355 [UVP18596.1]; NXX07_18715 (PulA) [UVP19373.1]; NXX07_18140 [UVP19265.1]; NXX07_18890 [UVP19403.1]
GH16 (4): NXX07_06885 [UVP21087.1]; NXX07_11150 [UVP18049.1]; NXX07_02420 [UVP20314.1]; NXX07_18790 [UVP19386.1]
GH18 (2): NXX07_09960 [UVP21609.1]; NXX07_20395 [UVP19666.1]
GH20 (9): NXX07_21715 [UVP19898.1]; NXX07_18640 [UVP19359.1]; NXX07_07070 [UVP21121.1]; NXX07_11855 [UVP18164.1]; NXX07_13870 [UVP18508.1]; NXX07_05540 [UVP20855.1]; NXX07_11845 [UVP18162.1]; NXX07_18655 [UVP19361.1]; NXX07_18690 [UVP19368.1]
GH23 (2): NXX07_18080 [UVP19254.1]; NXX07_20175 [UVP19626.1]
GH23+CBM50 (1): NXX07_07195 [UVP21145.1]
GH24 (2): NXX07_08330 [UVP21329.1]; NXX07_03700 [UVP20536.1]
GH25 (1): NXX07_17570 [UVP19173.1]
GH26 (2): NXX07_07575 [UVP21203.1]; NXX07_07540 [UVP21199.1]
GH27 (2): NXX07_10730 [UVP17978.1]; NXX07_02685 [UVP20362.1]
GH29 (9): NXX07_07725 [UVP21228.1]; NXX07_19485 [UVP19508.1]; NXX07_07045 [UVP21116.1]; NXX07_07755 [UVP21233.1]; NXX07_21615 [UVP19881.1]; NXX07_19270 [UVP19472.1]; NXX07_18630 [UVP19357.1]; NXX07_04075 [UVP20604.1]; NXX07_11780 [UVP21812.1]
GH31 (3): NXX07_10295 [UVP21670.1]; NXX07_09630 [UVP21554.1]; NXX07_06330 [UVP20987.1]
GH31+CBM32 (1): NXX07_09305 [UVP21503.1]
GH32 (2): NXX07_19105 [UVP19441.1]; NXX07_03445 [UVP20490.1]
GH33 (1): NXX07_00490 [UVP19987.1]
GH35 (4): NXX07_06690 [UVP21054.1]; NXX07_02075 (fragment) [UVP20258.1]; NXX07_02080 (fragment) [UVP20259.1]; NXX07_00920 [UVP20061.1]
GH35+CBM32 (1): NXX07_00240 [UVP19944.1]
GH36 (3): NXX07_06325 [UVP20986.1]; NXX07_07720 [UVP21227.1]; NXX07_05085 [UVP20775.1]
GH38 (1): NXX07_05335 [UVP20823.1]
GH43 (8): NXX07_05410 [UVP20835.1]; NXX07_02560 [UVP20341.1]; NXX07_05290 [UVP20814.1]; NXX07_05420 [UVP20837.1]; NXX07_21490 [UVP19864.1]; NXX07_09640 [UVP21556.1]; NXX07_05360 [UVP20828.1]; NXX07_05320 [UVP20820.1]
GH43+CBM91 (1): NXX07_06695 [UVP21055.1]
GH51 (1): NXX07_05475 [UVP20846.1]
GH51+GH120 (1): NXX07_17410 [UVP19141.1]
GH57 (1): NXX07_08555 [UVP21370.1]
GH63 (1): NXX07_11960 [UVP18185.1]
GH73+CBM50+CBM50 (1): NXX07_10770 [UVP17986.1]
GH76 (3): NXX07_19890 [UVP19573.1]; NXX07_05300 [UVP20816.1]; NXX07_05370 [UVP20829.1]
GH78 (1): NXX07_05480 [UVP20847.1]
GH84 (1): NXX07_00940 [UVP20064.1]
GH88 (1): NXX07_05550 [UVP20857.1]
GH89 (1): NXX07_05060 [UVP20771.1]
GH92 (9): NXX07_05390 [UVP20831.1]; NXX07_07140 [UVP21134.1]; NXX07_00190 [UVP19936.1]; NXX07_07020 [UVP21111.1]; NXX07_11945 [UVP18182.1]; NXX07_07145 [UVP21135.1]; NXX07_19455 [UVP19503.1]; NXX07_07160 [UVP21138.1]; NXX07_11860 [UVP18165.1]
GH95 (2): NXX07_06670 [UVP21050.1]; NXX07_07960 [UVP21271.1]
GH97 (3): NXX07_19850 [UVP19569.1]; NXX07_00770 [UVP20032.1]; NXX07_09935 [UVP21605.1]
GH109 (1): NXX07_07955 [UVP21270.1]
GH110 (2): NXX07_07915 (GlaB) [UVP21262.1]; NXX07_02985 [UVP20415.1]
GH115 (1): NXX07_06520 [UVP21024.1]
GH123 (1): NXX07_01970 [UVP20238.1]
GH125 (2): NXX07_05395 [UVP20832.1]; NXX07_11965 [UVP18186.1]
GH127 (3): NXX07_02660 [UVP20358.1]; NXX07_02610 [UVP20348.1]; NXX07_05470 [UVP20845.1]
GH130 (1): NXX07_09980 [UVP21613.1]
GH133 (1): NXX07_08545 [UVP21368.1]
GH142 (1): NXX07_19860 [UVP19570.1]
GH144 (1): NXX07_05585 [UVP20863.1]
GH154 (1): NXX07_05530 [UVP20854.1]
GH159 (1): NXX07_21250 [UVP19822.1]
GH171 (1): NXX07_05850 [UVP20903.1]
GH172 (2): NXX07_03415 [UVP20484.1]; NXX07_02055 [UVP20254.1]
GH181 (1): NXX07_17575 [UVP19174.1]
GT1 (2): NXX07_17965 [UVP19235.1]; NXX07_00325 (fragment) [UVP19957.1]
GT2 (31): NXX07_03305 [UVP20469.1]; NXX07_15855 [UVP18864.1]; NXX07_04855 [UVP20739.1]; NXX07_16870 [UVP19047.1]; NXX07_11000 [UVP18023.1]; NXX07_13240 [UVP18402.1]; NXX07_13200 [UVP18394.1]; NXX07_12335 [UVP18245.1]; NXX07_09385 [UVP21515.1]; NXX07_16890 [UVP19051.1]; NXX07_03940 [UVP20579.1]; NXX07_19580 [UVP19525.1]; NXX07_06065 [UVP21779.1]; NXX07_13235 [UVP18401.1]; NXX07_10525 [UVP21710.1]; NXX07_15880 [UVP18869.1]; NXX07_20915 [UVP19762.1]; NXX07_01030 [UVP20080.1]; NXX07_20955 (fragment) [UVP19768.1]; NXX07_07400 [UVP21175.1]; NXX07_09040 [UVP21457.1]; NXX07_00380 (fragment) [UVP19968.1]; NXX07_16860 [UVP19045.1]; NXX07_13185 [UVP21826.1]; NXX07_17710 [UVP19194.1]; NXX07_04860 [UVP20740.1]; NXX07_16865 (fragment) [UVP19046.1]; NXX07_10520 [UVP21709.1]; NXX07_10975 [UVP18018.1]; NXX07_00045 [UVP19911.1]; NXX07_13225 [UVP18399.1]
GT3 (1): NXX07_16585 [UVP19000.1]
GT4 (23): NXX07_09050 (fragment) [UVP21459.1]; NXX07_07425 [UVP21179.1]; NXX07_00335 [UVP19959.1]; NXX07_15860 [UVP18865.1]; NXX07_09055 (fragment) [UVP21460.1]; NXX07_03270 [UVP20462.1]; NXX07_07450 [UVP21184.1]; NXX07_19450 [UVP19502.1]; NXX07_12330 (fragment) [UVP18244.1]; NXX07_01095 (fragment) [UVP20092.1]; NXX07_13210 [UVP18396.1]; NXX07_10995 [UVP18022.1]; NXX07_12325 [UVP18243.1]; NXX07_03280 [UVP20464.1]; NXX07_20950 [UVP19767.1]; NXX07_03300 [UVP20468.1]; NXX07_03975 (fragment) [UVP20586.1]; NXX07_13205 [UVP18395.1]; NXX07_16905 [UVP19054.1]; NXX07_15870 [UVP18867.1]; NXX07_07440 [UVP21182.1]; NXX07_02745 (fragment) [UVP20373.1]; NXX07_08550 [UVP21369.1]
GT5 (1): NXX07_08565 (fragment) [UVP21371.1]
GT8 (3): NXX07_02750 (fragment) [UVP20374.1]; NXX07_04845 [UVP20737.1]; NXX07_10955 [UVP18014.1]
GT10 (1): NXX07_01035 [UVP20081.1]
GT11 (1): NXX07_10960 [UVP18015.1]
GT19 (1): NXX07_07220 (LpxB) [UVP21150.1]
GT28 (1): NXX07_05180 (MurG) [UVP20793.1]
GT30 (1): NXX07_01950 [UVP20234.1]
GT32 (2): NXX07_10980 [UVP18019.1]; NXX07_20920 [UVP19763.1]
GT35 (1): NXX07_16580 [UVP18999.1]
GT51 (4): NXX07_12575 (MtgA) [UVP18287.1]; NXX07_14280 [UVP18584.1]; NXX07_06310 [UVP20983.1]; NXX07_10375 (PbpC) [UVP21684.1]
GT119 (2): NXX07_05185 [UVP20794.1]; NXX07_01335 (RodA) [UVP20131.1]
GT122 (3): NXX07_10990 (fragment) [UVP18021.1]; NXX07_10510 (fragment) [UVP21708.1]; NXX07_20930 [UVP21871.1]
GTnc (12): NXX07_03970 (fragment) [UVP20585.1]; NXX07_11175 [UVP18053.1]; NXX07_01105 (fragment) [UVP20094.1]; NXX07_20940 (fragment) [UVP19766.1]; NXX07_20935 (fragment) [UVP19765.1]; NXX07_03275 [UVP20463.1]; NXX07_09045 (fragment) [UVP21458.1]; NXX07_08995 [UVP21449.1]; NXX07_16880 [UVP19049.1]; NXX07_03980 [UVP20587.1]; NXX07_20925 (fragment) [UVP19764.1]; NXX07_10970 [UVP18017.1]
PL8 (1): NXX07_11155 [UVP18050.1]
CE4 (1): NXX07_04340 [UVP20650.1]
CE9 (2): NXX07_17655 (NagA) [UVP19186.1]; NXX07_16655 (NagA) [UVP19008.1]
CE11 (1): NXX07_07835 [UVP21248.1]
CE20 (1): NXX07_11835 [UVP18161.1]
CBM6 (2): NXX07_05415 [UVP20836.1]; NXX07_07535 [UVP21198.1]
CBM20+CBM20+GH77 (1): NXX07_00020 [UVP19906.1]
CBM32 (3): NXX07_21560 [UVP19872.1]; NXX07_07040 [UVP21115.1]; NXX07_17585 [UVP19176.1]
CBM50 (2): NXX07_15230 [UVP18754.1]; NXX07_00600 [UVP20006.1]
CBM50+CBM50+CBM50 (1): NXX07_16060 [UVP18903.1]
CBM62 (1): NXX07_04220 [UVP20628.1]
CBM93+GH33 (1): NXX07_11820 [UVP18159.1]
CBM98+CBM48+GH13 (1): NXX07_18935 [UVP19412.1]
CBMnc (3): NXX07_12400 [UVP18255.1]; NXX07_17590 [UVP19177.1]; NXX07_05995 [UVP20928.1]